Target: Znf365
Organism: Rattus norvegicus (translated from human by orthology)
Identifier: Q5PQS2
Protein name: Protein ZNF365

Regulation collected from pathway and interaction resources:
1. A6J4J4 acts on Znf365 [SPIKE; PMID 17525332]
2. A0A0G2JSI8 regulates transcription of Znf365 [HTRIdb; PMID 20610535]
3. Foxp3 regulates transcription of Znf365 [HTRIdb; PMID 20554955]
4. Tp53 (Cellular tumor antigen p53) induces transcription of Znf365 [PAZAR, SIGNOR, DoRothEA confidence D; PMID 23776040]
5. Binding partners, no direction known: App [HINT, InnateDB; PMID 21244100, 21832049]; Disc1 [HINT, SPIKE; PMID 33961781, 17043677, 17145710]; Nde1 [HPRD, Lit-BM-17, SPIKE; PMID 16682949]